Entner-Doudoroff pathway in Euzebyella marina RN62

Genome GCF_003687485.1 (Bacteroidota); 1 of 1 orthologous groups present.

- Eda, 2-keto-3-deoxy-6-phosphogluconate aldolase (COG0800; EC 4.1.2.14): D1013_RS00740 (WP_121847062.1, 213 aa), D1013_RS11470 (WP_121848964.1, 222 aa)
  2-dehydro-3-deoxy-6-phospho-D-gluconate = D-glyceraldehyde 3-phosphate + pyruvate
